LPS O-antigen biosynthesis in Salmonella enterica subsp. enterica serovar Typhimurium str. 14028S

Class: Bacterial outer membrane biogenesis. Proteins placed by automatic annotation (unreviewed entries).

Member: dTDP-4-dehydrorhamnose reductase (EC 1.1.1.133). Genes: rfbD (STM14_2590, A0A0F6B3E5)
  dTDP-beta-L-rhamnose + NADP(+) = dTDP-4-dehydro-beta-L-rhamnose + NADPH + H(+) [RHEA:21796]
Member: UDP-N-acetylglucosamine--undecaprenyl-phosphate N-acetylglucosaminephosphotransferase (EC 2.7.8.33). Genes: rfe (STM14_4716, A0A0F6B982)
  di-trans,octa-cis-undecaprenyl phosphate + UDP-N-acetyl-alpha-D-glucosamine = N-acetyl-alpha-D-glucosaminyl-di-trans,octa-cis-undecaprenyl diphosphate + UMP [RHEA:28090]
